L-methionine biosynthesis via de novo pathway in Thiorhodococcus mannitoliphagus

Class: Amino-acid biosynthesis. Proteins placed by automatic annotation (unreviewed entries).

Sub-pathway: L-homoserine from L-aspartate
Step 1 of 3: aspartate kinase (EC 2.7.2.4). Genes: G3480_15875 (A0A6P1DWD7)
  L-aspartate + ATP = 4-phospho-L-aspartate + ADP [RHEA:23776]
Step 2 of 3: aspartate-semialdehyde dehydrogenase (EC 1.2.1.11). Genes: asd (G3480_09515, A0A6P1DY78)
  L-aspartate 4-semialdehyde + phosphate + NADP(+) = 4-phospho-L-aspartate + NADPH + H(+) [RHEA:24284]
Step 3 of 3: homoserine dehydrogenase (EC 1.1.1.3). Genes: G3480_15405 (A0A6P1DXH0)
  L-homoserine + NAD(+) = L-aspartate 4-semialdehyde + NADH + H(+) [RHEA:15757]

Sub-pathway: O-succinyl-L-homoserine from L-homoserine
Step 1 of 1: homoserine O-succinyltransferase (EC 2.3.1.46). Genes: metAS (G3480_10785, A0A6P1DUZ1)
  L-homoserine + succinyl-CoA = O-succinyl-L-homoserine + CoA [RHEA:22008]

Sub-pathway: L-homocysteine from O-succinyl-L-homoserine
Step 1 of 1. Genes: metZ (G3480_09460, A0A6P1DXU0)
  O-succinyl-L-homoserine + hydrogen sulfide = L-homocysteine + succinate [RHEA:27826]

Sub-pathway: L-methionine from L-homocysteine (MetH route)
Step 1 of 1: methionine synthase (EC 2.1.1.13). Genes: metH (G3480_06610, A0A6P1DP07)
  (6S)-5-methyl-5,6,7,8-tetrahydrofolate + L-homocysteine = (6S)-5,6,7,8-tetrahydrofolate + L-methionine [RHEA:11172]
